A KEGG organism pathway
Organism: Microbacterium aurantiacum (Prokaryotes > Bacteria > Actinomycetota > Microbacterium)
Projected from a reference pathway through KEGG orthologs, so not all of it need apply to this organism.
Only part of this genome's gene assignments is listed here.

Reactions:
* Malonyl-[acp] methyl ester => 3-Ketoglutaryl-[acp] methyl ester. Malonyl-[acp] methyl ester + Malonyl-[acyl-carrier protein] <=> 3-Ketoglutaryl-[acp] methyl ester + CO2 + Acyl-carrier protein (R10115, EC 2.3.1.179). Catalysed by 3-oxoacyl-[acyl-carrier-protein] synthase II: A8L33_10670.
* 3-Ketoglutaryl-[acp] methyl ester => 3-Hydroxyglutaryl-[acp] methyl ester. 3-Ketoglutaryl-[acp] methyl ester + NADPH + H+ <=> 3-Hydroxyglutaryl-[acp] methyl ester + NADP+ (R10116, EC 1.1.1.100). Catalysed by 3-oxoacyl-[acyl-carrier protein] reductase: A8L33_03175, A8L33_09605.
* Glutaryl-[acp] methyl ester => 3-Ketopimeloyl-[acp] methyl ester. Glutaryl-[acp] methyl ester + Malonyl-[acyl-carrier protein] <=> 3-Ketopimeloyl-[acp] methyl ester + CO2 + Acyl-carrier protein (R10119, EC 2.3.1.179). Catalysed by 3-oxoacyl-[acyl-carrier-protein] synthase II: A8L33_10670.
* 3-Ketopimeloyl-[acp] methyl ester => 3-Hydroxypimeloyl-[acp] methyl ester. 3-Ketopimeloyl-[acp] methyl ester + NADPH + H+ <=> 3-Hydroxypimeloyl-[acp] methyl ester + NADP+ (R10120, EC 1.1.1.100). Catalysed by 3-oxoacyl-[acyl-carrier protein] reductase: A8L33_03175, A8L33_09605.
* Biotin => Biotinyl-5'-AMP. ATP + Biotin <=> Diphosphate + Biotinyl-5'-AMP (R01074, EC 6.3.4.15). Catalysed by BirA family transcriptional regulator, biotin operon repressor / biotin---[acetyl-CoA-carboxylase] ligase: A8L33_07340.
* Biotinyl-5'-AMP => Holo-[carboxylase]. Biotinyl-5'-AMP + Apo-[carboxylase] <=> AMP + Holo-[carboxylase] (R05145, EC 6.3.4.15). Catalysed by BirA family transcriptional regulator, biotin operon repressor / biotin---[acetyl-CoA-carboxylase] ligase: A8L33_07340.

This pathway is Biotin metabolism - Microbacterium aurantiacum.
KEGG pathway mcw00780
Class: Metabolism > Metabolism of cofactors and vitamins
